Isopentenyl diphosphate biosynthesis via mevalonate pathway in Methanocella conradii HZ254

Class: Isoprenoid biosynthesis. Proteins placed by automatic annotation (unreviewed entries).

Sub-pathway: isopentenyl diphosphate from (R)-mevalonate
Step 1 of 3: mevalonate kinase (EC 2.7.1.36). Genes: mvk (Mtc_2283, H8IB08)
  (R)-mevalonate + ATP = (R)-5-phosphomevalonate + ADP + H(+) [RHEA:17065]
